# Propanoate metabolism - Persicimonas caeni
KEGG pathway pcay00640
Organism: Persicimonas caeni (Prokaryotes > Bacteria > Deltaproteobacteria > Persicimonas)
Genes are placed on KEGG's reference pathway by orthology. The organism may not use every step.
Class: Metabolism > Carbohydrate metabolism

## Propanoyl-CoA metabolism, propanoyl-CoA => succinyl-CoA (module M00741, partly present)
1) Propanoyl-CoA => (S)-Methylmalonyl-CoA. ATP + Propanoyl-CoA + HCO3- <=> ADP + Orthophosphate + (S)-Methylmalonyl-CoA (R01859, EC 6.4.1.3). Catalysed by propionyl-CoA carboxylase beta subunit: FRD00_02945; acetyl-CoA/propionyl-CoA carboxylase carboxyl transferase subunit: FRD00_02785.
2) (S)-Methylmalonyl-CoA <=> (R)-Methylmalonyl-CoA. (R)-Methylmalonyl-CoA <=> (S)-Methylmalonyl-CoA (R02765, EC 5.1.99.1). Catalysed by methylmalonyl-CoA/ethylmalonyl-CoA epimerase: mce (FRD00_03865).
3) (R)-Methylmalonyl-CoA <=> Succinyl-CoA (R00833, EC 5.4.99.2). Catalysed by methylmalonyl-CoA mutase, N-terminal domain: FRD00_07935; methylmalonyl-CoA mutase, C-terminal domain: FRD00_29275.

## Further reactions
  Propanoyl-CoA <=> Propenoyl-CoA. Propanoyl-CoA + Oxygen <=> Propenoyl-CoA + Hydrogen peroxide (R12356, EC 1.3.3.6). Catalysed by acyl-CoA oxidase: FRD00_19505.
  Propenoyl-CoA <=> 3-Hydroxypropionyl-CoA. 3-Hydroxypropionyl-CoA <=> Propenoyl-CoA + H2O (R03045, EC 4.2.1.17). Catalysed by 3-hydroxyacyl-CoA dehydrogenase / enoyl-CoA hydratase / 3-hydroxybutyryl-CoA epimerase: FRD00_08285, fadJ (FRD00_08320).
  Propanoyl-CoA <=> Propionyladenylate. Propionyladenylate + CoA <=> AMP + Propanoyl-CoA (R00926, EC 6.2.1.1). Catalysed by acetyl-CoA synthetase: acs (FRD00_15090), FRD00_22680, acsA (FRD00_23765).
  Propionyladenylate <=> Propanoate. ATP + Propanoate <=> Diphosphate + Propionyladenylate (R01354, EC 6.2.1.1). Catalysed by acetyl-CoA synthetase: acs, FRD00_22680, acsA.
  Propanoyl phosphate <=> Propanoyl-CoA. Propanoyl-CoA + Orthophosphate <=> Propanoyl phosphate + CoA (R00921, EC 2.3.1.8). Catalysed by phosphate acetyltransferase: FRD00_05715.
  Thiamin diphosphate + 2-Oxobutanoate => 2-(alpha-Hydroxypropyl)thiamine diphosphate. 2-Oxobutanoate + Thiamin diphosphate <=> 2-(alpha-Hydroxypropyl)thiamine diphosphate + CO2 (R10996, EC 1.2.4.4). Catalysed by 2-oxoisovalerate dehydrogenase E1 component: FRD00_24330.
  2-(alpha-Hydroxypropyl)thiamine diphosphate + Enzyme N6-(lipoyl)lysine <=> Enzyme N6-(S-propyldihydrolipoyl)lysine + Thiamin diphosphate (R10997, EC 1.2.4.4). Catalysed by 2-oxoisovalerate dehydrogenase E1 component: FRD00_24330.
  Enzyme N6-(dihydrolipoyl)lysine => Enzyme N6-(lipoyl)lysine. Enzyme N6-(dihydrolipoyl)lysine + NAD+ <=> Enzyme N6-(lipoyl)lysine + NADH + H+ (R07618, EC 1.8.1.4). Catalysed by dihydrolipoyl dehydrogenase: lpdA (FRD00_08605), lpdA (FRD00_12440), FRD00_23215, lpdA (FRD00_26680).
  Propanoate <=> Propanoyl phosphate. ATP + Propanoate <=> ADP + Propanoyl phosphate (R01353, EC 2.7.2.1). Catalysed by acetate kinase: FRD00_10815.
  beta-Alanine <=> 3-Oxopropanoate. beta-Alanine + 2-Oxoglutarate <=> 3-Oxopropanoate + L-Glutamate (R00908, EC 2.6.1.19). Catalysed by 4-aminobutyrate aminotransferase / (S)-3-amino-2-methylpropionate transaminase / 5-aminovalerate transaminase: FRD00_18300.
  Acetyl-CoA => Malonyl-CoA. ATP + Acetyl-CoA + HCO3- <=> ADP + Orthophosphate + Malonyl-CoA (R00742, EC 6.4.1.2). Catalysed by acetyl-CoA carboxylase, biotin carboxylase subunit: accC (FRD00_07945); acetyl-CoA carboxylase biotin carboxyl carrier protein: FRD00_28960; acetyl-CoA/propionyl-CoA carboxylase carboxyl transferase subunit: FRD00_02785.
  Succinate <=> Succinyl-CoA. ATP + Succinate + CoA <=> ADP + Orthophosphate + Succinyl-CoA (R00405, EC 6.2.1.5). Catalysed by succinyl-CoA synthetase alpha subunit: sucD (FRD00_28025); succinyl-CoA synthetase beta subunit: sucC (FRD00_28020).
